Organism: Malaciobacter molluscorum LMG 25693. Proteins placed by automatic annotation (unreviewed entries).

Sub-pathway: GMP from XMP (L-Gln route)
Step 1 of 1: GMP synthase (glutamine-hydrolyzing) (EC 6.3.5.2). Genes: guaA (CPU12_02595, A0A2G1DL01)
  XMP + L-glutamine + ATP + H2O = GMP + L-glutamate + AMP + diphosphate + 2 H(+) [RHEA:11680]

Pathway: GMP biosynthesis (purine metabolism) in Malaciobacter molluscorum LMG 25693.
